MapMan bin: Protein biosynthesis > translation initiation > Pre-Initiation Complex (PIC) module > eIF2 Met-tRNA binding factor activity > eIF2-GTP hydrolysis activating factor (eIF5)
Species: Brassica rapa
Database: MapMan bin assignment (PLAZA 5.0)
Identifier: 17.4.1.2.2
Parent bin: Protein biosynthesis > translation initiation > Pre-Initiation Complex (PIC) module > eIF2 Met-tRNA binding factor activity

Genes assigned to this bin (4):
BraA06t26911Z, BraA07t30420Z, BraA07t31833Z, BraA09t38668Z
